Organism: Rattus norvegicus (translated from human by orthology)
Evidence: text mining, prediction, high-throughput screens or automatic expansion of pathway diagrams; not curated as such by hand

Text-mined or predicted regulation:
Transcription factors without a cited paper, each regulates transcription of [this gene product]: A0A8I5ZMQ8, A6IHU9, Gata2, Gata3, Hnf4a, Prdm14, Tal1, Tfap2c [PAZAR, DoRothEA confidence D]; A6JNM5 [IntAct, DoRothEA confidence D]; Nr4a1 [ReMap, DoRothEA confidence D]

Target: Epdr1
Identifier: Q5XII0
Protein name: Mammalian ependymin-related protein 1